One subsystem of EMBL GEMs Streptomyces specialis type strain GW41 1564, a genome-scale metabolic model of Streptomyces specialis type strain GW41 1564: 6 reactions and 5 genes.
The model file names no subsystems; reactions are grouped by the subsystem or pathway that their identifiers have in BiGG, VMH, KEGG or MetaCyc, so a group may be only a fragment of its pathway.

1. Lysine oxygenase, EC 1.13.12.2
   L-Lysine + O2 -> CO2 + H+ + H2O + 5-Aminopentanamide  (cytosol)
   Genes: WP_079031960.1

2. APENTAMAH, EC 3.5.1.30
   H2O + 5-Aminopentanamide -> 5-Aminopentanoate + Ammonia  (cytosol)
   Genes: WP_059011216.1

3. 5-aminopentanoate:2-oxoglutarate aminotransferase, EC 2.6.1.48
   2-Oxoglutarate + 5-Aminopentanoate <-> L-Glutamate + 5-Oxopentanoate  (cytosol)

4. Glutarate-semialdehyde:NAD+ oxidoreductase, EC 1.2.1.20
   H2O + NAD+ + 5-Oxopentanoate -> 2 H+ + NADH + Glutarate  (cytosol)
   Genes: WP_059010909.1 or WP_059013601.1

5. Glutaryl-CoA synthetase, EC 6.2.1.6
   ATP + CoA + Glutarate -> ADP + Phosphate + Glutaryl-CoA  (cytosol)

6. Glutaryl-CoA dehydrogenase (citosol), EC 1.3.99.7
   FAD + H+ + Glutaryl-CoA -> Crotonoyl-CoA + CO2 + FADH2  (cytosol)
   Genes: WP_059009588.1

Subsystem: Lysine metabolism